Protein neddylation in Aphanomyces euteiches

Class: Protein modification. Proteins placed by automatic annotation (unreviewed entries).

Other members. Genes: Ae201684_016842 (A0A6G0WBY6), Ae201684_014296 (A0A6G0WKA7)
